Hopanoid biosynthesis in Pararobbsia alpina

Class: Secondary metabolite biosynthesis. Proteins placed by automatic annotation (unreviewed entries).

Other members. Genes: shc (LMG28138_04823, A0A6S7BRM6)
